(R)-pantothenate biosynthesis in Salsuginibacillus halophilus

Class: Cofactor biosynthesis. Proteins placed by automatic annotation (unreviewed entries).

Sub-pathway: (R)-pantoate from 3-methyl-2-oxobutanoate
Step 1 of 2: 3-methyl-2-oxobutanoate hydroxymethyltransferase (EC 2.1.2.11). Genes: panB (B0H94_103143, A0A2P8HWC0)
  (6R)-5,10-methylene-5,6,7,8-tetrahydrofolate + 3-methyl-2-oxobutanoate + H2O = 2-dehydropantoate + (6S)-5,6,7,8-tetrahydrofolate [RHEA:11824]

Sub-pathway: beta-alanine from L-aspartate
Step 1 of 1: aspartate 1-decarboxylase (EC 4.1.1.11). Genes: panD (B0H94_105161, A0A2P8HLB9)
  L-aspartate + H(+) = beta-alanine + CO2 [RHEA:19497]

Sub-pathway: (R)-pantothenate from (R)-pantoate and beta-alanine
Step 1 of 1: pantoate--beta-alanine ligase (AMP-forming) (EC 6.3.2.1). Genes: panC (B0H94_103144, A0A2P8HWB9)
  (R)-pantoate + beta-alanine + ATP = (R)-pantothenate + AMP + diphosphate + H(+) [RHEA:10912]
